EMBL GEMs Actinoplanes regularis DSM 43151: Reactions with no subsystem
Organism: Actinoplanes regularis DSM 43151
26 reactions and 15 genes.

1. Alcohol dehydrogenase (propanol), EC 1.1.1.202
   NAD+ + 1-Propanol <-> H+ + NADH + Propanal  (cytosol)
   Genes: WP_089297274.1

2. Arsenate reductase (thioredoxin), EC 1.20.4.4
   Arsenate + Reduced thioredoxin -> Arsenite + H2O + Oxidized thioredoxin  (cytosol)
   Genes: WP_089293950.1

3. Oxygen Independent coproporphyrinogen-III oxidase
   2 S-Adenosyl-L-methionine + Coproporphyrinogen III + 2 NADPH + 2 Ferredoxin (oxidized form 4:2) -> 2 CO2 + 2 5'-Deoxyadenosine + 2 H+ + 2 L-Methionine + 2 NADP+ + Protoporphyrinogen IX + 2 Ferredoxin (reduced form 4:2)  (cytosol)
   Genes: WP_089297703.1

4. Biomass reaction
   0.000215957 10-Formyltetrahydrofolate + 0.497466 L-Alanine + 0.000215957 S-Adenosyl-L-methionine + 0.286451 L-Arginine + 0.233442 L-Asparagine + 0.233442 L-Aspartate + 52.4155 ATP + 0.00504062 Calcium + 0.00504062 Chloride + 0.000557809 CoA + 9.68419e-05 Co2+ + 0.129292 CTP + 0.000686609 Cu2+ + 0.0886878 L-Cysteine + 0.0253397 DATP + 0.0261638 DCTP + 0.0261638 DGTP + 0.0253397 DTTP + 0.000215957 FAD + 0.00650293 Fe2+ + 0.00756142 Fe3+ + 0.254849 L-Glutamine + 0.254849 L-Glutamate + 0.59329 Glycine + 0.208303 GTP + 47.0666 H2O + 0.0917461 L-Histidine + 0.281354 L-Isoleucine + 0.189029 Potassium + 0.436303 L-Leucine + 0.332324 L-Lysine + 0.148832 L-Methionine + 0.00840103 Magnesium + 0.000215957 5,10-Methylenetetrahydrofolate + 0.000669178 Mn2+ + 9.68419e-05 Menaquinol 8 + 0.00177318 NAD+ + 0.000432883 NADP+ + 0.179414 L-Phenylalanine + 0.214074 L-Proline + 0.000215957 Pyridoxal 5'-phosphate + 0.000215957 Riboflavin + 0.208977 L-Serine + 0.004201 Sulfate + 0.000215957 5,6,7,8-Tetrahydrofolate + 0.000215957 Thiamine diphosphate + 0.245675 L-Threonine + 0.0550478 L-Tryptophan + 0.133541 L-Tyrosine + 0.0968419 Undecaprenyl-diphospho-N-acetylmuramoyl-(N-acetylglucosamine)-L-ala-D-glu-meso-2,6-diaminopimeloyl-D-ala-D-ala + 0.139553 UTP + 0.409798 L-Valine + 0.000330231 Zinc -> 52.2462 ADP + 52.2462 H+ + 52.242 Phosphate + 0.749462 Diphosphate  (cytosol)

5. ECHH 0
   H2 + 2 Ferredoxin (oxidized) 2[4Fe-4S] <-> 2 H+ + 2 Ferredoxin (reduced) 2[4Fe-4S]  (cytosol)

6. 3 hydroxyacyl CoA dehydratase  3 hydroxydodecanoyl CoA
   (S)-3-Hydroxydodecanoyl-CoA <-> H2O + Trans Dodec 2 enoyl CoA  (cytosol)
   Genes: WP_089294119.1

7. NAD(P)H-flavin oxidoreductase, EC 1.5.1.39
   Reduced FMN + NADP+ -> FMN + H+ + NADPH  (cytosol)
   Genes: WP_089294740.1

8. Carboxylic acid dissociation
   H+ + Bicarbonate <-> Carbonic acid  (cytosol)

9. 3 hydroxyacyl CoA dehydrogenase  acetoacetyl CoA
   Acetoacetyl-CoA + H+ + NADH <-> NAD+ + S 3 Hydroxybutyryl CoA  (cytosol)
   Genes: WP_089291392.1

10. 3 hydroxyacyl CoA dehydratase  3 hydroxybutanoyl CoA
   S 3 Hydroxybutyryl CoA <-> Crotonoyl-CoA + H2O  (cytosol)
   Genes: WP_089294119.1

11. Acetohydroxy acid isomeroreductase, EC 1.1.1.86
   (S)-2-Acetolactate + H+ + NADPH -> (R)-2,3-Dihydroxy-3-methylbutanoate + NADP+  (cytosol)
   Genes: WP_089291329.1

12. 3-ketoacyl-CoA thiolase, EC 2.3.1.9
   3-Oxohexanoyl-CoA + CoA -> Acetyl-CoA + Butanoyl-CoA  (cytosol)
   Genes: WP_089294140.1 or WP_089294385.1

13. 3-ketoacyl-CoA thiolase, EC 2.3.1.9
   3-Oxooctanoyl-CoA + CoA -> Acetyl-CoA + Hexanoyl-CoA (n-C6:0CoA)  (cytosol)
   Genes: WP_089294140.1 or WP_089294385.1

14. 3-ketoacyl-CoA thiolase, EC 2.3.1.9
   3-Oxodecanoyl-CoA + CoA -> Acetyl-CoA + Octanoyl-CoA (n-C8:0CoA)  (cytosol)
   Genes: WP_089294140.1 or WP_089294385.1

15. 3-ketoacyl-CoA thiolase, EC 2.3.1.9
   3-Oxododecanoyl-CoA + CoA -> Acetyl-CoA + Decanoyl-CoA (n-C10:0CoA)  (cytosol)
   Genes: WP_089294140.1 or WP_089294385.1

16. 3-ketoacyl-CoA thiolase, EC 2.3.1.9
   3-Oxotetradecanoyl-CoA + CoA -> Acetyl-CoA + Dodecanoyl-CoA (n-C12:0CoA)  (cytosol)
   Genes: WP_089294140.1 or WP_089294385.1

17. 3-ketoacyl-CoA thiolase, EC 2.3.1.9
   3-Oxohexadecanoyl-CoA + CoA -> Acetyl-CoA + Tetradecanoyl-CoA (n-C14:0CoA)  (cytosol)
   Genes: WP_089294140.1 or WP_089294385.1

18. Phosphoglycerate mutase, EC 5.4.2.12
   3-Phospho-D-glycerate <-> D-Glycerate 2-phosphate  (cytosol)
   Genes: WP_089298172.1

19. PPGKr, EC 3.1.3.9
   D-Glucose 6-phosphate + H2O -> D-Glucose + Phosphate  (cytosol)
   Genes: WP_089294229.1

20. Phosphonate hydrogenase (periplasm)
   H2O + Phosphonate -> H2 + Phosphate  (periplasm)
   Genes: WP_089290914.1

21. SCYSSL
   2 Reduced glutathione + S-Sulfo-L-cysteine <-> L-Cysteine + Oxidized glutathione + H+ + Sulfite  (cytosol)

22. Cysteine lyase (nadph)
   L-Cysteine + H+ + NADPH -> L-Alanine + Hydrogen sulfide + NADP+  (cytosol)
   Genes: WP_089296824.1

23. Succinyldiaminopimelate transaminase, EC 2.6.1.17
   L-Glutamate + N-Succinyl-2-L-amino-6-oxoheptanedioate -> 2-Oxoglutarate + N-Succinyl-LL-2,6-diaminoheptanedioate  (cytosol)
   Genes: WP_089294663.1

24. Cystathionine g lyase
   H2O + L Cystathionine -> 2-Oxobutanoate + L-Cysteine + Ammonium  (cytosol)
   Genes: WP_089293136.1

25. Cystathionine b lyase
   H2O + L Cystathionine -> L-Homocysteine + Ammonium + Pyruvate  (cytosol)
   Genes: WP_089293136.1

26. Cystathionine b synthase
   L-Homocysteine + L-Serine -> H2O + L Cystathionine  (cytosol)

Genes: WP_089297274.1, WP_089293950.1, WP_089297703.1, WP_089296824.1, WP_089293136.1, WP_089294119.1, WP_089294740.1, WP_089291392.1, WP_089291329.1, WP_089294140.1, WP_089294385.1, WP_089298172.1, WP_089294229.1, WP_089290914.1, WP_089294663.1